Organism: Cucumis melo

Inferred computationally, by protein orthology, from the curated rice pathway; names of forms and residue numbers follow that pathway's proteins.

Steps, following the curated links (steps without a link are placed after those that make their inputs):

(1) dihydroneopterin aldolase
Inputs: dihydroneopterin
Outputs: glycolaldehyde + 6-hydroxymethyl-dihydropterin
Compartment: cytosol
Catalyst: LOC103495808, dihydroneopterin aldolase activity (EC 4.1.2.25)
Where:
  dihydroneopterin = 7,8-dihydroneopterin
Followed by: step 2

(2) 2-amino-4-hydroxy-6-hydroxymethyldihydropteridine pyrophosphokinase
Inputs: 6-hydroxymethyl-dihydropterin + ATP
Outputs: 2-amino-4-hydroxy-6-hydroxymethyl-7,8-dihydropteridine diphosphate + AMP
Compartment: cytosol
Catalyst: LOC103496695, 2-amino-4-hydroxy-6-hydroxymethyldihydropteridine diphosphokinase activity (EC 2.7.6.3)
Where:
  2-amino-4-hydroxy-6-hydroxymethyl-7,8-dihydropteridine diphosphate = (2-amino-4-hydroxy-7,8-dihydropteridin-6-yl)methyl trihydrogen diphosphate
Followed by: step 3

(3) Dihydropteroate synthase
Inputs: ABENZ + 2-amino-4-hydroxy-6-hydroxymethyl-7,8-dihydropteridine diphosphate
Outputs: 7,8-dihydropteroate + PPi
Compartment: cytosol
Catalyst: dihydropteroate synthase, dihydropteroate synthase activity (EC 2.5.1.15)
Where:
  ABENZ = 4-aminobenzoic acid
  7,8-dihydropteroate = 7,8-dihydropteroic acid
  dihydropteroate synthase = any of LOC103496695, LOC103504580

(4) dihydrofolate reductase
Inputs: DHF + NADPH + H+
Outputs: NADP+ + THF
Compartment: cytosol
Catalyst: LOC103499691, dihydrofolate reductase activity (EC 1.5.1.3)
Where:
  DHF = dihydrofolate(2-)
  THF = (6S)-5,6,7,8-tetrahydrofolate(2-)
Followed by: step 6, step 5
Leads on, in another pathway, to: Glycine hydroxymethyltransferase; Glycine hydroxymethyltransferase II

(5) tetrahydrofolate synthase
Inputs: ATP + L-Glu + THF
Outputs: ADP + Pi + THF-L-glutamate
Compartment: cytosol
Catalyst: tetrahydrofolate synthase, tetrahydrofolylpolyglutamate synthase activity (EC 6.3.2.17)
Where:
  L-Glu = L-glutamate(1-)
  THF-L-glutamate = 5,6,7,8-tetrahydrofolyl-L-glutamic acid
  tetrahydrofolate synthase = any of LOC103498061, MELO3C005683.2

(6) folylpolyglutamate synthetase
Inputs: ATP + a tetrahydrofolate polyglutamate + L-Glu
Outputs: ADP + Pi + a tetrahydrofolate polyglutamate
Compartment: cytosol
Catalyst: tetrahydrofolate synthase, tetrahydrofolylpolyglutamate synthase activity (EC 6.3.2.17)
Follows, from another pathway: Glycine hydroxymethyltransferase

(7) an N10-formyl-tetrahydrofolate+ADP+phosphate->a tetrahydrofolate polyglutamate+ATP+formate
Inputs: an N10-formyl-tetrahydrofolate + ADP + Pi
Outputs: a tetrahydrofolate polyglutamate + ATP + HCOOH
Compartment: cytosol
Catalyst: LOC103492486
Where:
  HCOOH = formate

Genes (7): LOC103492486, LOC103495808, LOC103496695, LOC103498061, LOC103499691, LOC103504580, MELO3C005683.2

These steps make up the pathway: Tetrahydrofolate biosynthesis II
Plant Reactome R-CML-1119523; GO: tetrahydrofolate biosynthetic process (GO:0046654)

Parent pathway: Cofactor biosyntheses